Organism: Glycine max
Source: PlantRegMap (part 2 of 2)
Method: promoter scan with the factor's binding motif, no further support

Genes with the motif in their promoter, continued:
Glyma.10G201100 Glyma.10G205300 Glyma.10G205500 Glyma.10G213600 Glyma.10G213800 Glyma.10G214400 Glyma.10G217900 Glyma.10G221700 Glyma.10G226700 Glyma.10G232300 Glyma.10G233700 Glyma.10G235900 Glyma.10G237600 Glyma.10G241100 Glyma.10G242400 Glyma.10G242500 Glyma.10G246100 Glyma.10G246300 Glyma.10G247600 Glyma.10G251400 Glyma.10G252800 Glyma.10G255000 Glyma.10G256500 Glyma.10G262700 Glyma.10G267200
Glyma.10G269200 Glyma.10G270200 Glyma.10G277900 Glyma.10G279200 Glyma.10G283700 Glyma.10G285200 Glyma.10G285300 Glyma.10G286400 Glyma.10G288000 Glyma.10G291900 Glyma.10G292200 Glyma.10G295100 Glyma.10G298500 Glyma.11G000700 Glyma.11G001400 Glyma.11G003300 Glyma.11G004700 Glyma.11G010600 Glyma.11G011500 Glyma.11G013000 Glyma.11G016200 Glyma.11G020000 Glyma.11G020600 Glyma.11G021700 Glyma.11G023900
Glyma.11G025500 Glyma.11G033600 Glyma.11G035500 Glyma.11G035600 Glyma.11G037500 Glyma.11G039500 Glyma.11G039800 Glyma.11G043600 Glyma.11G047100 Glyma.11G051200 Glyma.11G054100 Glyma.11G056200 Glyma.11G058000 Glyma.11G059800 Glyma.11G061300 Glyma.11G063700 Glyma.11G074000 Glyma.11G074200 Glyma.11G075200 Glyma.11G076500 Glyma.11G080000 Glyma.11G080400 Glyma.11G082000 Glyma.11G094200 Glyma.11G102900
Glyma.11G104500 Glyma.11G104600 Glyma.11G104700 Glyma.11G105100 Glyma.11G107300 Glyma.11G107700 Glyma.11G110200 Glyma.11G114900 Glyma.11G115200 Glyma.11G118000 Glyma.11G119600 Glyma.11G120500 Glyma.11G123000 Glyma.11G126200 Glyma.11G133300 Glyma.11G138700 Glyma.11G141500 Glyma.11G145700 Glyma.11G147100 Glyma.11G148300 Glyma.11G148700 Glyma.11G149700 Glyma.11G151900 Glyma.11G152400 Glyma.11G154700
Glyma.11G157000 Glyma.11G160300 Glyma.11G162500 Glyma.11G163700 Glyma.11G164500 Glyma.11G168600 Glyma.11G169500 Glyma.11G169700 Glyma.11G170200 Glyma.11G172000 Glyma.11G172400 Glyma.11G174700 Glyma.11G176700 Glyma.11G178600 Glyma.11G179700 Glyma.11G185500 Glyma.11G189300 Glyma.11G192700 Glyma.11G193800 Glyma.11G194900 Glyma.11G195900 Glyma.11G199400 Glyma.11G200300 Glyma.11G208400 Glyma.11G212800
Glyma.11G214800 Glyma.11G217300 Glyma.11G218000 Glyma.11G220000 Glyma.11G228300 Glyma.11G229100 Glyma.11G232000 Glyma.11G241200 Glyma.11G241700 Glyma.11G243000 Glyma.11G244300 Glyma.11G245500 Glyma.11G249300 Glyma.11G252100 Glyma.11G252300 Glyma.12G000300 Glyma.12G002000 Glyma.12G004800 Glyma.12G006900 Glyma.12G008500 Glyma.12G008600 Glyma.12G009700 Glyma.12G011700 Glyma.12G015600 Glyma.12G017100
Glyma.12G019800 Glyma.12G020600 Glyma.12G025500 Glyma.12G026300 Glyma.12G029500 Glyma.12G035800 Glyma.12G036100 Glyma.12G036600 Glyma.12G038600 Glyma.12G039700 Glyma.12G040300 Glyma.12G041000 Glyma.12G048600 Glyma.12G048700 Glyma.12G049700 Glyma.12G050800 Glyma.12G052300 Glyma.12G055800 Glyma.12G058400 Glyma.12G058500 Glyma.12G060000 Glyma.12G061600 Glyma.12G065300 Glyma.12G065900 Glyma.12G070500
Glyma.12G072600 Glyma.12G072800 Glyma.12G073100 Glyma.12G073500 Glyma.12G073700 Glyma.12G077500 Glyma.12G085400 Glyma.12G090100 Glyma.12G091600 Glyma.12G093200 Glyma.12G094600 Glyma.12G098000 Glyma.12G100600 Glyma.12G101100 Glyma.12G101500 Glyma.12G101600 Glyma.12G101700 Glyma.12G102800 Glyma.12G105700 Glyma.12G108700 Glyma.12G108800 Glyma.12G110600 Glyma.12G114600 Glyma.12G115700 Glyma.12G116600
Glyma.12G119000 Glyma.12G119200 Glyma.12G119300 Glyma.12G120200 Glyma.12G122100 Glyma.12G122200 Glyma.12G122400 Glyma.12G122900 Glyma.12G135500 Glyma.12G135700 Glyma.12G142300 Glyma.12G146000 Glyma.12G148000 Glyma.12G148100 Glyma.12G150100 Glyma.12G151000 Glyma.12G152500 Glyma.12G153300 Glyma.12G153400 Glyma.12G153700 Glyma.12G154200 Glyma.12G155500 Glyma.12G158800 Glyma.12G160600 Glyma.12G162400
Glyma.12G165200 Glyma.12G165700 Glyma.12G166800 Glyma.12G168300 Glyma.12G168800 Glyma.12G168900 Glyma.12G169000 Glyma.12G171800 Glyma.12G176600 Glyma.12G179300 Glyma.12G180700 Glyma.12G182000 Glyma.12G184900 Glyma.12G186500 Glyma.12G189800 Glyma.12G198100 Glyma.12G200600 Glyma.12G202200 Glyma.12G202500 Glyma.12G204500 Glyma.12G211400 Glyma.12G211500 Glyma.12G213000 Glyma.12G214900 Glyma.12G216900
Glyma.12G217700 Glyma.12G219600 Glyma.12G221300 Glyma.12G222200 Glyma.12G222700 Glyma.12G223500 Glyma.12G229700 Glyma.12G231400 Glyma.12G235100 Glyma.12G238700 Glyma.12G240000 Glyma.12G241600 Glyma.13G000500 Glyma.13G001500 Glyma.13G001900 Glyma.13G003100 Glyma.13G003200 Glyma.13G005400 Glyma.13G009400 Glyma.13G010000 Glyma.13G010600 Glyma.13G028700 Glyma.13G028800 Glyma.13G031700 Glyma.13G031900
Glyma.13G032000 Glyma.13G036800 Glyma.13G037800 Glyma.13G039000 Glyma.13G040700 Glyma.13G044000 Glyma.13G045100 Glyma.13G046400 Glyma.13G048700 Glyma.13G049000 Glyma.13G052100 Glyma.13G055500 Glyma.13G061800 Glyma.13G062600 Glyma.13G072600 Glyma.13G073000 Glyma.13G074800 Glyma.13G075100 Glyma.13G075500 Glyma.13G078100 Glyma.13G080600 Glyma.13G080700 Glyma.13G087300 Glyma.13G088100 Glyma.13G089500
Glyma.13G093100 Glyma.13G095900 Glyma.13G101200 Glyma.13G103700 Glyma.13G103800 Glyma.13G104700 Glyma.13G105200 Glyma.13G110100 Glyma.13G111600 Glyma.13G112200 Glyma.13G119100 Glyma.13G119700 Glyma.13G120300 Glyma.13G122100 Glyma.13G123500 Glyma.13G125200 Glyma.13G127400 Glyma.13G130500 Glyma.13G132500 Glyma.13G136300 Glyma.13G138600 Glyma.13G141400 Glyma.13G141500 Glyma.13G141800 Glyma.13G142700
Glyma.13G143800 Glyma.13G146100 Glyma.13G147500 Glyma.13G150400 Glyma.13G161300 Glyma.13G164500 Glyma.13G165400 Glyma.13G165500 Glyma.13G167600 Glyma.13G172500 Glyma.13G173300 Glyma.13G173600 Glyma.13G174700 Glyma.13G179300 Glyma.13G180200 Glyma.13G181400 Glyma.13G181700 Glyma.13G184300 Glyma.13G184700 Glyma.13G186400 Glyma.13G192800 Glyma.13G205600 Glyma.13G213000 Glyma.13G216900 Glyma.13G222000
Glyma.13G224100 Glyma.13G224400 Glyma.13G226100 Glyma.13G228800 Glyma.13G231200 Glyma.13G231500 Glyma.13G237800 Glyma.13G238500 Glyma.13G241500 Glyma.13G243200 Glyma.13G243800 Glyma.13G244000 Glyma.13G248900 Glyma.13G249500 Glyma.13G254700 Glyma.13G255300 Glyma.13G256800 Glyma.13G259300 Glyma.13G266600 Glyma.13G266700 Glyma.13G273500 Glyma.13G273700 Glyma.13G275100 Glyma.13G275200 Glyma.13G275300
Glyma.13G279100 Glyma.13G280700 Glyma.13G282900 Glyma.13G288100 Glyma.13G288700 Glyma.13G291100 Glyma.13G292600 Glyma.13G293600 Glyma.13G293800 Glyma.13G294900 Glyma.13G301600 Glyma.13G314700 Glyma.13G318000 Glyma.13G319800 Glyma.13G321300 Glyma.13G322500 Glyma.13G325300 Glyma.13G330400 Glyma.13G330500 Glyma.13G331000 Glyma.13G338400 Glyma.13G343500 Glyma.13G344300 Glyma.13G344500 Glyma.13G349100
Glyma.13G350600 Glyma.13G354700 Glyma.13G362100 Glyma.13G362800 Glyma.13G364200 Glyma.13G372000 Glyma.13G372700 Glyma.14G002400 Glyma.14G005700 Glyma.14G006600 Glyma.14G009200 Glyma.14G014200 Glyma.14G014900 Glyma.14G015900 Glyma.14G016600 Glyma.14G018900 Glyma.14G021600 Glyma.14G022600 Glyma.14G024900 Glyma.14G028000 Glyma.14G032100 Glyma.14G032300 Glyma.14G032400 Glyma.14G033200 Glyma.14G037600
Glyma.14G037800 Glyma.14G039000 Glyma.14G047600 Glyma.14G048300 Glyma.14G048400 Glyma.14G054700 Glyma.14G056500 Glyma.14G056800 Glyma.14G057200 Glyma.14G064100 Glyma.14G067300 Glyma.14G067700 Glyma.14G068000 Glyma.14G070300 Glyma.14G075000 Glyma.14G077800 Glyma.14G078000 Glyma.14G078900 Glyma.14G080000 Glyma.14G081100 Glyma.14G085200 Glyma.14G086400 Glyma.14G088300 Glyma.14G090600 Glyma.14G094600
Glyma.14G096100 Glyma.14G098400 Glyma.14G100200 Glyma.14G102600 Glyma.14G107100 Glyma.14G109300 Glyma.14G111800 Glyma.14G112500 Glyma.14G116700 Glyma.14G119300 Glyma.14G119600 Glyma.14G122300 Glyma.14G123100 Glyma.14G123400 Glyma.14G124700 Glyma.14G125700 Glyma.14G126500 Glyma.14G131500 Glyma.14G137400 Glyma.14G144700 Glyma.14G150600 Glyma.14G157000 Glyma.14G157500 Glyma.14G159400 Glyma.14G165900
Glyma.14G168600 Glyma.14G172300 Glyma.14G176100 Glyma.14G178100 Glyma.14G179000 Glyma.14G180800 Glyma.14G180900 Glyma.14G182100 Glyma.14G183200 Glyma.14G184700 Glyma.14G187000 Glyma.14G187100 Glyma.14G187200 Glyma.14G187700 Glyma.14G189200 Glyma.14G189300 Glyma.14G190400 Glyma.14G191500 Glyma.14G192500 Glyma.14G194100 Glyma.14G195500 Glyma.14G195900 Glyma.14G198600 Glyma.14G199300 Glyma.14G201500
Glyma.14G207500 Glyma.14G208200 Glyma.14G209800 Glyma.14G211300 Glyma.14G211500 Glyma.14G216100 Glyma.14G221400 Glyma.14G224100 Glyma.15G001700 Glyma.15G003600 Glyma.15G004300 Glyma.15G009000 Glyma.15G011800 Glyma.15G012700 Glyma.15G015300 Glyma.15G018000 Glyma.15G020400 Glyma.15G027900 Glyma.15G029500 Glyma.15G030000 Glyma.15G030500 Glyma.15G030600 Glyma.15G034900 Glyma.15G037400 Glyma.15G037600
Glyma.15G037700 Glyma.15G039200 Glyma.15G039600 Glyma.15G045400 Glyma.15G049900 Glyma.15G052500 Glyma.15G060900 Glyma.15G062900 Glyma.15G064300 Glyma.15G065100 Glyma.15G065500 Glyma.15G070300 Glyma.15G070600 Glyma.15G072600 Glyma.15G074300 Glyma.15G080000 Glyma.15G081000 Glyma.15G083400 Glyma.15G083800 Glyma.15G099000 Glyma.15G100200 Glyma.15G102700 Glyma.15G104400 Glyma.15G104500 Glyma.15G105900
Glyma.15G106900 Glyma.15G107400 Glyma.15G107500 Glyma.15G110300 Glyma.15G112100 Glyma.15G112200 Glyma.15G113600 Glyma.15G114100 Glyma.15G114300 Glyma.15G115200 Glyma.15G117800 Glyma.15G117900 Glyma.15G122900 Glyma.15G126800 Glyma.15G128800 Glyma.15G130600 Glyma.15G132300 Glyma.15G133900 Glyma.15G134600 Glyma.15G143200 Glyma.15G143300 Glyma.15G145600 Glyma.15G145900 Glyma.15G155600 Glyma.15G156000
Glyma.15G157300 Glyma.15G158900 Glyma.15G161400 Glyma.15G163000 Glyma.15G163300 Glyma.15G169500 Glyma.15G177600 Glyma.15G182100 Glyma.15G183300 Glyma.15G185800 Glyma.15G187400 Glyma.15G189600 Glyma.15G198500 Glyma.15G199400 Glyma.15G202000 Glyma.15G204900 Glyma.15G205800 Glyma.15G206200 Glyma.15G206300 Glyma.15G208500 Glyma.15G211900 Glyma.15G212200 Glyma.15G217600 Glyma.15G219800 Glyma.15G223600
Glyma.15G227300 Glyma.15G228700 Glyma.15G233700 Glyma.15G236100 Glyma.15G236500 Glyma.15G238300 Glyma.15G241000 Glyma.15G243300 Glyma.15G244500 Glyma.15G245600 Glyma.15G250600 Glyma.15G252000 Glyma.15G257400 Glyma.15G267100 Glyma.15G269300 Glyma.15G270400 Glyma.15G272500 Glyma.15G272700 Glyma.16G003300 Glyma.16G004200 Glyma.16G009800 Glyma.16G011300 Glyma.16G012600 Glyma.16G014900 Glyma.16G016100
Glyma.16G019200 Glyma.16G020500 Glyma.16G026700 Glyma.16G027500 Glyma.16G028200 Glyma.16G031700 Glyma.16G032800 Glyma.16G036600 Glyma.16G039000 Glyma.16G042500 Glyma.16G043100 Glyma.16G048800 Glyma.16G049300 Glyma.16G056300 Glyma.16G056400 Glyma.16G057000 Glyma.16G061200 Glyma.16G066200 Glyma.16G066700 Glyma.16G068200 Glyma.16G073000 Glyma.16G074400 Glyma.16G075100 Glyma.16G076000 Glyma.16G078700
Glyma.16G081200 Glyma.16G081300 Glyma.16G081400 Glyma.16G084700 Glyma.16G087900 Glyma.16G088600 Glyma.16G088800 Glyma.16G095500 Glyma.16G095700 Glyma.16G100100 Glyma.16G101100 Glyma.16G103400 Glyma.16G107700 Glyma.16G108200 Glyma.16G108500 Glyma.16G111500 Glyma.16G112800 Glyma.16G118100 Glyma.16G118300 Glyma.16G118700 Glyma.16G120300 Glyma.16G121400 Glyma.16G128100 Glyma.16G129100 Glyma.16G131300
Glyma.16G134200 Glyma.16G138900 Glyma.16G139100 Glyma.16G140900 Glyma.16G142400 Glyma.16G143600 Glyma.16G145800 Glyma.16G148900 Glyma.16G158900 Glyma.16G159100 Glyma.16G160400 Glyma.16G160700 Glyma.16G163700 Glyma.16G166000 Glyma.16G166300 Glyma.16G166600 Glyma.16G166800 Glyma.16G168200 Glyma.16G172300 Glyma.16G174800 Glyma.16G178200 Glyma.16G181600 Glyma.16G192100 Glyma.16G194800 Glyma.16G196800
Glyma.16G197300 Glyma.16G197400 Glyma.16G197600 Glyma.16G199700 Glyma.16G205200 Glyma.16G207200 Glyma.16G208100 Glyma.16G211400 Glyma.16G216400 Glyma.16G217000 Glyma.16G217300 Glyma.16G221800 Glyma.17G002800 Glyma.17G010100 Glyma.17G012200 Glyma.17G013700 Glyma.17G017300 Glyma.17G018400 Glyma.17G030200 Glyma.17G031100 Glyma.17G033400 Glyma.17G039100 Glyma.17G042300 Glyma.17G047500 Glyma.17G049700
Glyma.17G051300 Glyma.17G054500 Glyma.17G065100 Glyma.17G067700 Glyma.17G068600 Glyma.17G070400 Glyma.17G071900 Glyma.17G072100 Glyma.17G079300 Glyma.17G082400 Glyma.17G085800 Glyma.17G087500 Glyma.17G089200 Glyma.17G091600 Glyma.17G091900 Glyma.17G092500 Glyma.17G094200 Glyma.17G094700 Glyma.17G100900 Glyma.17G102300 Glyma.17G104200 Glyma.17G105500 Glyma.17G106100 Glyma.17G106400 Glyma.17G109200
Glyma.17G109400 Glyma.17G112300 Glyma.17G123000 Glyma.17G128700 Glyma.17G129500 Glyma.17G131100 Glyma.17G131800 Glyma.17G134100 Glyma.17G137100 Glyma.17G139800 Glyma.17G142800 Glyma.17G143000 Glyma.17G144100 Glyma.17G144900 Glyma.17G150800 Glyma.17G151000 Glyma.17G151600 Glyma.17G153800 Glyma.17G154400 Glyma.17G155300 Glyma.17G156100 Glyma.17G160100 Glyma.17G167500 Glyma.17G167800 Glyma.17G168700
Glyma.17G170400 Glyma.17G171300 Glyma.17G174400 Glyma.17G175100 Glyma.17G176000 Glyma.17G177700 Glyma.17G178100 Glyma.17G178800 Glyma.17G180300 Glyma.17G181600 Glyma.17G182100 Glyma.17G184500 Glyma.17G184700 Glyma.17G188900 Glyma.17G189000 Glyma.17G189500 Glyma.17G191600 Glyma.17G195800 Glyma.17G197900 Glyma.17G198900 Glyma.17G201200 Glyma.17G203000 Glyma.17G203200 Glyma.17G204100 Glyma.17G205200
Glyma.17G206200 Glyma.17G206300 Glyma.17G206700 Glyma.17G212300 Glyma.17G213600 Glyma.17G216300 Glyma.17G223800 Glyma.17G224700 Glyma.17G227600 Glyma.17G235600 Glyma.17G237100 Glyma.17G239900 Glyma.17G243400 Glyma.17G249800 Glyma.17G250800 Glyma.17G255300 Glyma.17G258800 Glyma.17G261500 Glyma.17G262500 Glyma.17G262600 Glyma.18G002400 Glyma.18G003700 Glyma.18G009700 Glyma.18G012100 Glyma.18G012600
Glyma.18G014100 Glyma.18G015800 Glyma.18G022900 Glyma.18G023300 Glyma.18G026600 Glyma.18G031300 Glyma.18G031400 Glyma.18G043500 Glyma.18G043700 Glyma.18G050700 Glyma.18G051600 Glyma.18G051700 Glyma.18G055800 Glyma.18G060400 Glyma.18G060600 Glyma.18G067500 Glyma.18G069500 Glyma.18G076200 Glyma.18G078300 Glyma.18G083200 Glyma.18G083800 Glyma.18G086200 Glyma.18G087100 Glyma.18G088300 Glyma.18G099800
Glyma.18G099900 Glyma.18G103800 Glyma.18G104600 Glyma.18G105400 Glyma.18G106800 Glyma.18G107000 Glyma.18G108300 Glyma.18G109900 Glyma.18G111000 Glyma.18G115000 Glyma.18G115400 Glyma.18G118500 Glyma.18G122200 Glyma.18G125600 Glyma.18G125800 Glyma.18G126000 Glyma.18G130600 Glyma.18G131600 Glyma.18G135600 Glyma.18G137800 Glyma.18G139600 Glyma.18G139800 Glyma.18G139900 Glyma.18G140100 Glyma.18G143600
Glyma.18G144400 Glyma.18G145100 Glyma.18G148400 Glyma.18G149100 Glyma.18G150500 Glyma.18G151600 Glyma.18G152000 Glyma.18G154000 Glyma.18G155100 Glyma.18G156100 Glyma.18G161300 Glyma.18G164600 Glyma.18G165100 Glyma.18G167000 Glyma.18G167300 Glyma.18G168000 Glyma.18G169700 Glyma.18G170200 Glyma.18G170400 Glyma.18G172300 Glyma.18G176100 Glyma.18G176500 Glyma.18G176900 Glyma.18G177200 Glyma.18G180300
Glyma.18G180500 Glyma.18G182100 Glyma.18G185500 Glyma.18G201500 Glyma.18G201800 Glyma.18G202100 Glyma.18G205500 Glyma.18G207200 Glyma.18G209900 Glyma.18G211900 Glyma.18G212800 Glyma.18G213600 Glyma.18G213700 Glyma.18G214200 Glyma.18G214400 Glyma.18G214600 Glyma.18G217000 Glyma.18G221300 Glyma.18G221600 Glyma.18G222000 Glyma.18G222200 Glyma.18G222600 Glyma.18G225300 Glyma.18G226500 Glyma.18G230100
Glyma.18G233600 Glyma.18G235600 Glyma.18G238600 Glyma.18G244200 Glyma.18G245800 Glyma.18G249000 Glyma.18G251000 Glyma.18G251700 Glyma.18G256600 Glyma.18G260800 Glyma.18G265200 Glyma.18G266300 Glyma.18G266700 Glyma.18G268700 Glyma.18G271500 Glyma.18G271700 Glyma.18G273900 Glyma.18G274200 Glyma.18G274700 Glyma.18G276700 Glyma.18G276800 Glyma.18G277200 Glyma.18G277300 Glyma.18G279900 Glyma.18G285800
Glyma.18G290100 Glyma.18G292200 Glyma.18G294200 Glyma.18G296200 Glyma.18G297500 Glyma.18G298200 Glyma.18G298600 Glyma.18G299400 Glyma.18G299700 Glyma.19G000800 Glyma.19G002000 Glyma.19G002400 Glyma.19G006000 Glyma.19G006300 Glyma.19G010300 Glyma.19G010600 Glyma.19G015400 Glyma.19G018800 Glyma.19G020900 Glyma.19G025500 Glyma.19G030500 Glyma.19G031600 Glyma.19G036600 Glyma.19G043100 Glyma.19G043200
Glyma.19G044000 Glyma.19G044400 Glyma.19G051100 Glyma.19G052000 Glyma.19G052100 Glyma.19G053200 Glyma.19G057700 Glyma.19G058900 Glyma.19G059000 Glyma.19G059100 Glyma.19G059200 Glyma.19G059700 Glyma.19G061300 Glyma.19G065600 Glyma.19G067700 Glyma.19G068100 Glyma.19G068200 Glyma.19G070600 Glyma.19G073000 Glyma.19G075100 Glyma.19G075800 Glyma.19G076700 Glyma.19G078700 Glyma.19G080300 Glyma.19G080600
Glyma.19G081900 Glyma.19G087600 Glyma.19G088400 Glyma.19G088500 Glyma.19G088900 Glyma.19G091400 Glyma.19G096100 Glyma.19G097400 Glyma.19G099800 Glyma.19G100200 Glyma.19G100400 Glyma.19G103500 Glyma.19G108100 Glyma.19G108700 Glyma.19G110600 Glyma.19G113300 Glyma.19G116500 Glyma.19G116700 Glyma.19G117400 Glyma.19G121600 Glyma.19G124900 Glyma.19G125400 Glyma.19G126000 Glyma.19G127600 Glyma.19G127900
Glyma.19G131700 Glyma.19G132100 Glyma.19G132900 Glyma.19G134400 Glyma.19G134500 Glyma.19G149400 Glyma.19G149500 Glyma.19G150200 Glyma.19G159300 Glyma.19G160900 Glyma.19G161000 Glyma.19G161300 Glyma.19G161700 Glyma.19G166000 Glyma.19G166600 Glyma.19G168700 Glyma.19G169200 Glyma.19G171000 Glyma.19G172000 Glyma.19G172700 Glyma.19G175100 Glyma.19G175200 Glyma.19G176900 Glyma.19G180700 Glyma.19G185200
Glyma.19G187500 Glyma.19G191500 Glyma.19G197100 Glyma.19G198100 Glyma.19G198700 Glyma.19G203300 Glyma.19G207100 Glyma.19G208500 Glyma.19G211400 Glyma.19G214200 Glyma.19G219100 Glyma.19G225900 Glyma.19G226900 Glyma.19G232300 Glyma.19G239400 Glyma.19G241700 Glyma.19G243100 Glyma.19G244500 Glyma.19G247200 Glyma.19G247700 Glyma.19G253500 Glyma.19G253600 Glyma.19G254600 Glyma.19G257700 Glyma.19G263500
Glyma.20G000500 Glyma.20G002300 Glyma.20G006700 Glyma.20G008200 Glyma.20G013800 Glyma.20G013900 Glyma.20G019600 Glyma.20G023000 Glyma.20G026200 Glyma.20G029600 Glyma.20G032200 Glyma.20G032400 Glyma.20G032500 Glyma.20G033100 Glyma.20G036100 Glyma.20G037300 Glyma.20G038600 Glyma.20G039500 Glyma.20G039900 Glyma.20G040100 Glyma.20G041800 Glyma.20G044600 Glyma.20G051400 Glyma.20G051600 Glyma.20G052200
Glyma.20G055900 Glyma.20G057000 Glyma.20G058400 Glyma.20G059000 Glyma.20G060900 Glyma.20G062800 Glyma.20G066100 Glyma.20G067600 Glyma.20G068100 Glyma.20G068600 Glyma.20G071300 Glyma.20G072100 Glyma.20G072800 Glyma.20G075600 Glyma.20G076600 Glyma.20G081400 Glyma.20G084600 Glyma.20G085200 Glyma.20G086800 Glyma.20G087500 Glyma.20G088600 Glyma.20G097300 Glyma.20G102600 Glyma.20G103800 Glyma.20G107500
Glyma.20G109300 Glyma.20G110400 Glyma.20G111800 Glyma.20G116100 Glyma.20G116800 Glyma.20G118000 Glyma.20G118800 Glyma.20G121900 Glyma.20G123600 Glyma.20G123700 Glyma.20G124300 Glyma.20G124400 Glyma.20G124600 Glyma.20G128000 Glyma.20G130700 Glyma.20G140000 Glyma.20G140400 Glyma.20G142100 Glyma.20G142900 Glyma.20G143600 Glyma.20G146400 Glyma.20G146600 Glyma.20G146800 Glyma.20G150800 Glyma.20G151400
Glyma.20G151700 Glyma.20G160800 Glyma.20G163100 Glyma.20G165900 Glyma.20G166900 Glyma.20G175200 Glyma.20G175900 Glyma.20G179400 Glyma.20G179500 Glyma.20G179900 Glyma.20G180200 Glyma.20G184200 Glyma.20G188200 Glyma.20G191500 Glyma.20G196300 Glyma.20G196900 Glyma.20G198800 Glyma.20G199200 Glyma.20G205500 Glyma.20G206600 Glyma.20G206800 Glyma.20G207300 Glyma.20G210300 Glyma.20G212300 Glyma.20G212600
Glyma.20G223800 Glyma.20G224400 Glyma.20G224500 Glyma.20G229200 Glyma.20G229400 Glyma.20G233900 Glyma.20G234100 Glyma.20G240900 Glyma.20G241000 Glyma.20G241100 Glyma.20G241500 Glyma.20G241600 Glyma.20G246000 Glyma.20G249700 Glyma.U000400 Glyma.U001500 Glyma.U001700 Glyma.U003900 Glyma.U015800 Glyma.U016300 Glyma.U018300 Glyma.U020100 Glyma.U021900 Glyma.U026900 Glyma.U028500
Glyma.U029200 Glyma.U030700 Glyma.U034800 Glyma.U036100 Glyma.U037900

Regulon: Glyma.04G101900 targets
